Organism: Streptomyces rubrolavendulae. Proteins placed by automatic annotation (unreviewed entries).

Member: phosphatidylglycerol--prolipoprotein diacylglyceryl transferase (EC 2.5.1.145). Genes: lgt (A4G23_01218, A0A1D8FYY0)
  L-cysteinyl-[prolipoprotein] + a 1,2-diacyl-sn-glycero-3-phospho-(1'-sn-glycerol) = an S-1,2-diacyl-sn-glyceryl-L-cysteinyl-[prolipoprotein] + sn-glycerol 1-phosphate + H(+) [RHEA:56712]

Pathway: lipoprotein biosynthesis (diacylglyceryl transfer) (protein modification) in Streptomyces rubrolavendulae.
